Pathway: beta-Alanine metabolism - Euwallacea similis
KEGG pathway esim00410
Organism: Euwallacea similis (Eukaryotes > Animals > Insects > Coleoptera)
Genes are placed on KEGG's reference pathway by orthology. The organism may not use every step.
Class: Metabolism > Metabolism of other amino acids

[Malonate semialdehyde pathway, propanoyl-CoA => acetyl-CoA (module M00013, complete in this genome)]
(1) Propanoyl-CoA <=> Propenoyl-CoA. Electron-transferring flavoprotein + Propanoyl-CoA <=> Reduced electron-transferring flavoprotein + Propenoyl-CoA (R04432, EC 1.3.8.1). Catalysed by butyryl-CoA dehydrogenase: 136411745, Arc42 (136416366). Alternatively: Propanoyl-CoA + Oxygen <=> Propenoyl-CoA + Hydrogen peroxide (R12356, EC 1.3.3.6). Catalysed by acyl-CoA oxidase: 136408269, 136408987, 136408995, 136409018, 136409278.
(2) Propenoyl-CoA <=> 3-Hydroxypropionyl-CoA. 3-Hydroxypropionyl-CoA <=> Propenoyl-CoA + H2O (R03045, EC 4.2.1.17). Catalysed by enoyl-CoA hydratase: Echs1 (136411420); enoyl-CoA hydratase / long-chain 3-hydroxyacyl-CoA dehydrogenase: Mtpalpha (136420068).
(3) 3-Hydroxypropionyl-CoA <=> 3-Hydroxypropanoate. 3-Hydroxypropanoate + CoA <=> 3-Hydroxypropionyl-CoA + H2O (R03158, EC 3.1.2.4). Catalysed by 3-hydroxyisobutyryl-CoA hydrolase: 136410444, Hibch (136417542).
(4) 3-Hydroxypropanoate <=> 3-Oxopropanoate. 3-Hydroxypropanoate + NAD+ <=> 3-Oxopropanoate + NADH + H+ (R01608, EC 1.1.1.59). Catalysed by 3-hydroxyisobutyrate/3-hydroxypropionate dehydrogenase: 136419902.
(5) 3-Oxopropanoate => Acetyl-CoA. 3-Oxopropanoate + CoA + NAD+ <=> Acetyl-CoA + CO2 + NADH + H+ (R00705, EC 1.2.1.18, 1.2.1.27). Catalysed by malonate-semialdehyde dehydrogenase (acetylating) / methylmalonate-semialdehyde dehydrogenase: 136416233. Alternatively: 3-Oxopropanoate + CoA + NADP+ <=> Acetyl-CoA + CO2 + NADPH + H+ (R00706, EC 1.2.1.18). Catalysed by malonate-semialdehyde dehydrogenase (acetylating) / methylmalonate-semialdehyde dehydrogenase: 136416233.

[Pyrimidine degradation, uracil => beta-alanine, thymine => 3-aminoisobutanoate (module M00046, complete in this genome)]
(1) Uracil <=> 5,6-Dihydrouracil. 5,6-Dihydrouracil + NADP+ <=> Uracil + NADPH + H+ (R00978, EC 1.3.1.2). Catalysed by dihydropyrimidine dehydrogenase (NADP+): su(r) (136417764).
(2) 5,6-Dihydrouracil <=> 3-Ureidopropionate. 5,6-Dihydrouracil + H2O <=> 3-Ureidopropionate (R02269, EC 3.5.2.2). Catalysed by dihydropyrimidinase: CRMP (136414601).
(3) 3-Ureidopropionate <=> beta-Alanine. 3-Ureidopropionate + H2O <=> beta-Alanine + CO2 + Ammonia (R00905, EC 3.5.1.6). Catalysed by beta-ureidopropionase: pyd3 (136416534).
(4) New starting compound: Thymine => (R)-5,6-Dihydrothymine. (R)-5,6-Dihydrothymine + NADP+ <=> Thymine + NADPH + H+ (R01415, EC 1.3.1.2). Catalysed by dihydropyrimidine dehydrogenase (NADP+): su(r).
(5) (R)-5,6-Dihydrothymine => (R)-3-Ureidoisobutyrate. (R)-5,6-Dihydrothymine + H2O <=> (R)-3-Ureidoisobutyrate (R03055, EC 3.5.2.2). Catalysed by dihydropyrimidinase: CRMP.
(6) (R)-3-Ureidoisobutyrate => (R)-3-Amino-2-methylpropanoate. (R)-3-Ureidoisobutyrate + H2O <=> (R)-3-Amino-2-methylpropanoate + CO2 + Ammonia (R04666, EC 3.5.1.6). Catalysed by beta-ureidopropionase: pyd3.

[Further reactions]
* beta-Alanine <=> 3-Oxopropanoate. beta-Alanine + 2-Oxoglutarate <=> 3-Oxopropanoate + L-Glutamate (R00908, EC 2.6.1.19). Catalysed by 4-aminobutyrate aminotransferase / (S)-3-amino-2-methylpropionate transaminase: 136410771, Gabat (136412593).
* Carnosine => beta-Alanine + L-Histidine. Carnosine + H2O <=> beta-Alanine + L-Histidine (R01166, EC 3.4.13.18). Catalysed by cytosolic nonspecific dipeptidase: 136411407, 136411598.
* L-Aspartate => beta-Alanine. L-Aspartate <=> beta-Alanine + CO2 (R00489, EC 4.1.1.11, 4.1.1.15). Catalysed by glutamate decarboxylase: Gad1 (136416200); sulfinoalanine decarboxylase / aspartate 1-decarboxylase: b (136408357), 136410970.
* Malonyl-CoA => Acetyl-CoA. Malonyl-CoA <=> Acetyl-CoA + CO2 (R00233, EC 4.1.1.9). Catalysed by malonyl-CoA decarboxylase: 136412523.
* Spermine => Spermidine + 3-Aminopropanal. Spermine + Oxygen + H2O <=> Spermidine + 3-Aminopropanal + Hydrogen peroxide (R09076, EC 1.5.3.16). Catalysed by spermine oxidase: 136409310, 136410982, 136413037, 136418938, 136420010.
* 3-Aminopropanal => beta-Alanine. 3-Aminopropanal + NAD+ + H2O <=> beta-Alanine + NADH + H+ (R00904, EC 1.2.1.3, 1.2.1.5). Catalysed by aldehyde dehydrogenase (NAD+): 136408824, 136412889, Aldh (136412909), 136414101, 136418304; aldehyde dehydrogenase (NAD(P)+): 136411280; aldehyde dehydrogenase family 7 member A1: Aldh7A1 (136413974).
* 4-Aminobutyraldehyde => 4-Aminobutanoate. 4-Aminobutyraldehyde + NAD+ + H2O <=> 4-Aminobutanoate + NADH + H+ (R02549, EC 1.2.1.3). Catalysed by aldehyde dehydrogenase (NAD+): 136408824, 136412889, Aldh, 136414101, 136418304; aldehyde dehydrogenase family 7 member A1: Aldh7A1.

[Modules complete in this genome]
* Pyrimidine degradation, uracil => beta-alanine, thymine => 3-aminoisobutanoate (M00046)
* Malonate semialdehyde pathway, propanoyl-CoA => acetyl-CoA (M00013)
